# Viral life cycle - HIV-1 - Hibiscus syriacus (Rose-of-Sharon)
KEGG pathway hsyr03250
Organism: Hibiscus syriacus (Rose-of-Sharon) (Eukaryotes > Plants > Eudicots > Mallow family)
Derived from the reference map by orthology, which does not show that the pathway is active here.
Class: Genetic Information Processing > Information processing in viruses

## Interactions and regulation (reference wiring, genes placed by orthology)
Key: -> activation, -| inhibition, => induced expression, =| repressed expression, --- binding, -+- dissociation, ..> indirect effect, -/- lost interaction, ... state change.
120129556 [TRPO3] group (120129556 [TRPO3], 120165650 [TRPO3], 120166305 [TRPO3], 120178443 [TRPO3]) --- 120197495 [CPSF6_7] group (120197495 [CPSF6_7], 120181244 [CPSF6_7], 120116099 [CPSF6_7], 120215964 [CPSF6_7], 120183278 [CPSF6_7], 120187204 [CPSF6_7], 120174446 [CPSF6_7], 120142824 [CPSF6_7])
120197495 [CPSF6_7] group --- 120129556 [TRPO3] group
120149608 [RAN] group (120149608 [RAN], 120134064 [RAN], 120156586 [RAN], 120124172 [RAN], 120159277 [RAN], 120192203 [RAN], 120176724 [RAN]) --- 120213532 [XPO1]/120200349 [XPO1]/120170248 [XPO1]

## Genes
120181629: deoxynucleoside triphosphate triphosphohydrolase SAMHD1 homolog [K22544; EC 3.1.5.-]
120215261: LOW QUALITY PROTEIN: deoxynucleoside triphosphate triphosphohydrolase SAMHD1 homolog [K22544; EC 3.1.5.-]
120136170: deoxynucleoside triphosphate triphosphohydrolase SAMHD1 homolog [K22544; EC 3.1.5.-]
120125274: deoxynucleoside triphosphate triphosphohydrolase SAMHD1 homolog [K22544; EC 3.1.5.-]
120181326: peptidyl-prolyl cis-trans isomerase Pin1-like [K09578; EC 5.2.1.8]
120200245: peptidyl-prolyl cis-trans isomerase Pin1-like [K09578; EC 5.2.1.8]
120135988: peptidyl-prolyl cis-trans isomerase Pin1-like [K09578; EC 5.2.1.8]
120185844: peptidyl-prolyl cis-trans isomerase Pin1-like [K09578; EC 5.2.1.8]
120140810: peptidyl-prolyl cis-trans isomerase Pin1 [K09578; EC 5.2.1.8]
120159629: peptidyl-prolyl cis-trans isomerase Pin1-like [K09578; EC 5.2.1.8]
120165097: chromatin structure-remodeling complex protein BSH-like [K11648]
120128743: chromatin structure-remodeling complex protein BSH-like isoform X1 [K11648]
120161887: chromatin structure-remodeling complex protein BSH-like isoform X1 [K11648]
120197495: RNA-binding protein FUS-like [K14398]
120181244: cleavage and polyadenylation specificity factor subunit 6-like [K14398]
120116099: uncharacterized PE-PGRS family protein PE_PGRS54-like [K14398]
120215964: cleavage and polyadenylation specificity factor subunit 6-like [K14398]
120183278: cleavage and polyadenylation specificity factor subunit 6-like [K14398]
120187204: uncharacterized PE-PGRS family protein PE_PGRS46-like [K14398]
120174446: uncharacterized PE-PGRS family protein PE_PGRS54-like [K14398]
120142824: cleavage and polyadenylation specificity factor subunit 6-like [K14398]
120129556: transportin MOS14 [K15436]
120165650: uncharacterized protein LOC120165650 isoform X1 [K15436]
120166305: transportin MOS14-like [K15436]
120178443: transportin MOS14-like [K15436]
120131316: histone acetyltransferase HAC1-like [K04498; EC 2.3.1.48]
120147016: LOW QUALITY PROTEIN: histone acetyltransferase HAC1-like [K04498; EC 2.3.1.48]
120149116: histone acetyltransferase HAC1-like [K04498; EC 2.3.1.48]
120133442: histone acetyltransferase HAC1-like [K04498; EC 2.3.1.48]
120117053: histone acetyltransferase HAC1-like [K04498; EC 2.3.1.48]
120119527: LOW QUALITY PROTEIN: histone acetyltransferase HAC1-like [K04498; EC 2.3.1.48]
120219050: histone acetyltransferase HAC1-like isoform X1 [K04498; EC 2.3.1.48]
120172524: histone acetyltransferase HAC12-like [K04498; EC 2.3.1.48]
120191533: histone acetyltransferase HAC1-like [K04498; EC 2.3.1.48]
120209023: histone acetyltransferase HAC12-like [K04498; EC 2.3.1.48]
120133099: histone acetyltransferase GCN5-like isoform X1 [K06062; EC 2.3.1.48]
120143663: histone acetyltransferase GCN5 isoform X1 [K06062; EC 2.3.1.48]
120179746: cyclin-T1-5-like [K15188]
120201928: cyclin-T1-5-like [K15188]
120217757: cyclin-T1-4-like [K15188]
120218279: cyclin-T1-4-like [K15188]
120119390: cyclin-T1-5-like [K15188]
120137485: cyclin-T1-4-like [K15188]
120170018: cyclin-T1-4-like [K15188]
120186480: uncharacterized protein LOC120186480 [K15188]
120190631: cyclin-T1-3-like isoform X1 [K15188]
120176102: cyclin-T1-4-like isoform X1 [K15188]
120128043: cyclin-T1-3-like isoform X1 [K15188]
120210319: cyclin-T1-4-like isoform X1 [K15188]
120163737: transcription elongation factor SPT4 homolog 2-like [K15171]
120115899: transcription elongation factor SPT4 homolog 2 [K15171]
120150928: transcription elongation factor SPT4 homolog 2-like [K15171]
120167884: transcription elongation factor SPT4 homolog 2-like [K15171]
120209670: transcription elongation factor SPT4 homolog 2 [K15171]
120129983: putative transcription elongation factor SPT5 homolog 1 [K15172]
120146769: putative transcription elongation factor SPT5 homolog 1 [K15172]
120118502: putative transcription elongation factor SPT5 homolog 1 isoform X1 [K15172]
120154524: putative transcription elongation factor SPT5 homolog 1 [K15172]
120206946: putative transcription elongation factor SPT5 homolog 1 isoform X1 [K15172]
120157560: putative transcription elongation factor SPT5 homolog 1 isoform X1 [K15172]
120213532: protein EXPORTIN 1A-like [K14290]
120200349: protein EXPORTIN 1A-like [K14290]
120170248: protein EXPORTIN 1A isoform X1 [K14290]
120149608: GTP-binding nuclear protein Ran-3 [K07936]
120134064: GTP-binding nuclear protein Ran-3 [K07936]
120156586: GTP-binding nuclear protein Ran-3 isoform X1 [K07936]
120124172: GTP-binding nuclear protein Ran-3-like [K07936]
120159277: GTP-binding nuclear protein Ran-3-like [K07936]
120192203: GTP-binding nuclear protein Ran1B-like [K07936]
120176724: GTP-binding nuclear protein Ran1B-like [K07936]
120130826: protein ELC-like [K12183]
120147213: protein ELC-like [K12183]
120217486: protein ELC-like [K12183]
120204136: protein ELC-like [K12183]
120156058: protein ELC-like [K12183]
120205114: protein ELC-like [K12183]
120146495: vacuolar protein sorting-associated protein 20 homolog 1-like [K12195]
120176277: vacuolar protein sorting-associated protein 20 homolog 2-like [K12195]
120148726: vacuolar protein sorting-associated protein 32 homolog 2-like [K12194]
120149625: vacuolar protein sorting-associated protein 32 homolog 2-like [K12194]
120150027: vacuolar protein sorting-associated protein 32 homolog 2-like isoform X1 [K12194]
120134119: vacuolar protein sorting-associated protein 32 homolog 2-like [K12194]
120202063: vacuolar protein sorting-associated protein 32 homolog 2-like [K12194]
120203177: vacuolar protein sorting-associated protein 32 homolog 2-like [K12194]
120172153: vacuolar protein sorting-associated protein 32 homolog 2-like [K12194]
120156581: vacuolar protein sorting-associated protein 32 homolog 2-like [K12194]
120159302: vacuolar protein sorting-associated protein 32 homolog 2-like isoform X1 [K12194]
120175659: vacuolar protein sorting-associated protein 32 homolog 2-like [K12194]
120176454: vacuolar protein sorting-associated protein 32 homolog 2-like [K12194]
120192366: vacuolar protein sorting-associated protein 32 homolog 2 [K12194]
120144618: vacuolar protein sorting-associated protein 32 homolog 2-like [K12194]
120171335: vacuolar-sorting protein BRO1-like [K12200]
120171834: vacuolar-sorting protein BRO1-like [K12200]
120178204: vacuolar-sorting protein BRO1-like [K12200]
120150425: protein SUPPRESSOR OF K(+) TRANSPORT GROWTH DEFECT 1-like [K12196]
120142253: protein SUPPRESSOR OF K(+) TRANSPORT GROWTH DEFECT 1-like [K12196]
120159921: protein SUPPRESSOR OF K(+) TRANSPORT GROWTH DEFECT 1 [K12196]
120194392: protein SUPPRESSOR OF K(+) TRANSPORT GROWTH DEFECT 1-like [K12196]
120211958: protein SUPPRESSOR OF K(+) TRANSPORT GROWTH DEFECT 1-like [K12196]

## Related pathways
Nucleocytoplasmic transport; Endocytosis
